Organism: Davidia involucrata
Source: MapMan bin assignment (PLAZA 5.0)

Pre-assembly (17):
Dinv43828, Dinv31187, Dinv43316, Dinv26897, Dinv09950, Dinv41305, Dinv14864, Dinv28986, Dinv43581, Dinv13431, Dinv08542, Dinv40191, Dinv42785, Dinv35027, Dinv32698, Dinv14832, Dinv23270

Transamidase complex (7):
Dinv19188, Dinv19184, Dinv12662, Dinv37681, Dinv06277, Dinv39003, Dinv33442

MapMan bin: Protein modification > lipidation > glycophosphatidylinositol (GPI) anchor addition
Identifier: 18.3.4
Parent bin: Protein modification > lipidation
Child terms with annotated genes: Protein modification > lipidation > glycophosphatidylinositol (GPI) anchor addition > GPI pre-assembly (17); Protein modification > lipidation > glycophosphatidylinositol (GPI) anchor addition > GPI transamidase complex (7)
